Ligand: MYOC
Organism: Equus caballus

Receptors in cell-cell communication lists:
FZD1: listed by ConnectomeDB2025; inferred from the human pair; PMID 19188438
FZD10: listed by ConnectomeDB2025; inferred from the human pair; PMID 19188438
FZD3: listed by ConnectomeDB2025; inferred from the human pair; PMID 19188438
FZD4: listed by ConnectomeDB2025; inferred from the human pair; PMID 19188438
FZD7: listed by ConnectomeDB2025; inferred from the human pair; PMID 19188438